N-acetylneuraminate degradation in Mycoplasmopsis mustelae

Class: Amino-sugar metabolism. Proteins placed by automatic annotation (unreviewed entries).

Sub-pathway: D-fructose 6-phosphate from N-acetylneuraminate
Step 5 of 5: glucosamine-6-phosphate deaminase (EC 3.5.99.6). Genes: nagB (BCF59_0740, A0A4R7UCM5)
  alpha-D-glucosamine 6-phosphate + H2O = beta-D-fructose 6-phosphate + NH4(+) [RHEA:12172]
